Spermidine biosynthesis in Nitrosomonas aestuarii

Class: Amine and polyamine biosynthesis. Proteins placed by automatic annotation (unreviewed entries).

Sub-pathway: spermidine from putrescine
Step 1 of 1: spermidine synthase (EC 2.5.1.16). Genes: speE (SAMN05216302_100168, A0A1I3X2E7)
  S-adenosyl 3-(methylsulfanyl)propylamine + putrescine = S-methyl-5'-thioadenosine + spermidine + H(+) [RHEA:12721]
